Nucleocytoplasmic transport - Portunus trituberculatus (swimming crab)
KEGG pathway ptru03013
Organism: Portunus trituberculatus (swimming crab) (Eukaryotes > Animals > other Arthropods > Crustaceans)
Projected from a reference pathway through KEGG orthologs, so not all of it need apply to this organism.
Class: Genetic Information Processing > Translation

The exchange of molecules between the nucleus and cytoplasm is mediated through nuclear pore complexes (NPCs) embedded in the nuclear envelope. The NPC is composed of highly conserved, distinct structural modules: the inner pore ring, the cytoplasmic and nuclear rings as well as the cytoplasmic filaments and the nuclear basket. Nuclear transport receptors (e.g. importins and exportins) mediate translocation of cargos through the NPC. Cargo proteins harbouring a nuclear export signal (NES) bind to exportins and Ran-GTP to form an export complex in the nucleoplasm. Nuclear export of bulk mRNA is provided by the non-karyopherin transport proteins TAP-p15 in a Ran-GTP-independent manner. Several EJC factors are known to function in mRNA export.

Genes:
* 123509562: aladin-like [K14320]
* 123514592: nucleoporin Gle1-like [K18723]
* Dbp80 (123517504): DEAD-box helicase Dbp80-like [K18655; EC 5.6.2.7]
* Rae1 (123516532): protein Rae1-like [K14298]
* Nup98-96 (123501810): LOW QUALITY PROTEIN: nuclear pore complex protein Nup98-Nup96-like [K14297]
* 123507605: nuclear pore complex protein Nup214-like isoform X1 [K14317]
* mbo (123516675): nucleoporin 88-like [K14318]
* RanGAP (123506550): ran GTPase-activating protein 1-like isoform X1 [K14319]
* lwr (123508126): SUMO-conjugating enzyme UBC9-B [K10577]
* Sumo (123504809): small ubiquitin-related modifier 3-like [K12160]
* 123514229: small ubiquitin-related modifier-like [K12160]
* Nup160 (123511510): nuclear pore complex protein Nup160-like [K14303]
* Nup75 (123506959): nuclear pore complex protein Nup85-like isoform X1 [K14304]
* Sec13 (123517113): protein SEC13 homolog [K14004]
* Nup107 (123518884): nuclear pore complex protein Nup107-like isoform X1 [K14301]
* Nup133 (123513018): LOW QUALITY PROTEIN: nuclear pore complex protein Nup133-like [K14300]
* Nup44A (123503701): nucleoporin SEH1-like [K14299]
* Nup43 (123514244): nucleoporin Nup43-like [K14305]
* Nup37 (123508551): nucleoporin Nup37-like [K14302]
* 123520446: protein ELYS-like isoform X1 [K25129]
* Nup62 (123506201): nuclear pore glycoprotein p62-like [K14306]
* Nup58 (123503801): nucleoporin p58/p45-like [K14307]
* Nup54 (123498559): nucleoporin p54-like isoform X1 [K14308]
* Nup205 (123500168): nuclear pore complex protein Nup205-like [K14310]
* Nup188 (123509366): nucleoporin NUP188-like [K14311]
* Nup154 (123513821): nuclear pore complex protein Nup155-like isoform X1 [K14312]
* 123519536: nuclear pore complex protein Nup93-like [K14309]
* Nup35 (123501206): nucleoporin NUP35-like isoform X1 [K14313]
* Gp210 (123518391): nuclear pore membrane glycoprotein 210-like [K14314]
* Mgtor (123515941): nucleoprotein TPR-like [K09291]
* Nup50 (123499188): nuclear pore complex protein Nup50-like [K14295]
* 123506113: nuclear pore complex protein Nup153-like [K14296]
* Pen (123506177): importin subunit alpha-1-like [K15043]
* 123502909: LOW QUALITY PROTEIN: importin subunit alpha-3-like [K23583]
* 123510182: importin subunit alpha-3-like [K23583]
* Kap-alpha3 (123518074): importin subunit alpha-3-like [K23583]
* Kap-alpha1 (123503572): importin subunit alpha-7-like [K15042]
* Fs(2)Ket (123516150): importin subunit beta-1-like isoform X1 [K14293]
* Tnpo (123501524): transportin-1-like isoform X1 [K18752]
* Tnpo-SR (123501207): transportin-3-like isoform X1 [K15436]
* 123516669: importin-4-like [K20221]
* Karybeta3 (123518585): importin-5-like [K20222]
* msk (123499053): LOW QUALITY PROTEIN: importin-7-like [K20223]
* Ipo9 (123516079): importin-9-like [K20224]
* Impbeta11 (123516589): importin-11-like [K25201]
* cdm (123504062): importin-13-like isoform X1 [K25202]
* Snup (123515764): snurportin-1-like isoform X1 [K13151]
* emb (123507156): exportin-1-like isoform X1 [K14290]
* Cse1 (123512573): exportin-2-like [K18423]
* 123516789: exportin-T-like [K14288]
* 123520294: exportin-4-like isoform X1 [K25203]
* Ranbp21 (123516542): exportin-5-like isoform X1 [K14289]
* ebo (123508951): exportin-6-like [K25204]
* Ranbp16 (123506953): exportin-7-like isoform X1 [K18460]
* 123507060: exportin-7-like isoform X1 [K18460]
* Ran (123509074): LOW QUALITY PROTEIN: GTP-binding nuclear protein Ran-like [K07936]
* 123520171: GTP-binding nuclear protein Ran-like [K07936]
* eEF1alpha2 (123501888): elongation factor 1-alpha-like [K03231]
* 123501914: elongation factor 1-alpha-like [K03231]
* Phax (123514867): phosphorylated adapter RNA export protein-like isoform X1 [K14291]
* Cbp80 (123501638): nuclear cap-binding protein subunit 1-like isoform X1 [K12882]
* Cbp20 (123500629): nuclear cap-binding protein subunit 2-like [K12883]
* Nmd3 (123505187): 60S ribosomal export protein NMD3-like [K07562]
* tsu (123515935): RNA-binding protein 8A-like [K12876]
* mago (123513561): protein mago nashi homolog [K12877]
* 123518534: protein CASC3-like isoform X1 [K14323]
* 123513715: eukaryotic initiation factor 4A-III [K13025; EC 5.6.2.7]
* Bin1 (123519091): histone deacetylase complex subunit SAP18-like [K14324]
* 123505107: RNA-binding protein with serine-rich domain 1-A-like isoform X1 [K14325]
* Pnn (123516790): pinin-like [K13114]
* Ref1 (123503116): THO complex subunit 4-like [K12881]
* Upf1 (123519356): regulator of nonsense transcripts 1-like isoform X1 [K14326; EC 5.6.2.5, 5.6.2.3]
* Upf2 (123498510): regulator of nonsense transcripts 2-like isoform X1 [K14327]
* 123518815: regulator of nonsense transcripts 3A-like [K14328]
* 123508036: nuclear RNA export factor 1-like [K14284]
* 123516152: nuclear RNA export factor 1-like [K14284]
* Nxt1 (123501930): LOW QUALITY PROTEIN: NTF2-related export protein 2-like [K14285]
* Hel25E (123509212): ATP-dependent RNA helicase WM6 isoform X1 [K12812; EC 5.6.2.7]
* Srrm1 (123513901): serine/arginine repetitive matrix protein 1-like isoform X1 [K13171]
* Pym (123507082): partner of Y14 and mago-like [K14294]
* tho2 (123520212): THO complex subunit 2-like isoform X1 [K12879]
* thoc5 (123516033): THO complex subunit 5 homolog isoform X1 [K13174]
* thoc6 (123516640): THO complex subunit 6 homolog isoform X1 [K13175]
* thoc7 (123517351): THO complex subunit 7 homolog [K13176]
* tex (123511273): THO complex subunit 3-like [K12880]

Related pathways:
* mRNA surveillance pathway
